Spliceosome - Maylandia zebra (zebra mbuna)
KEGG pathway mze03040
Organism: Maylandia zebra (zebra mbuna) (Eukaryotes > Animals > Fishes > other Teleostei)
Derived from the reference map by orthology, which does not show that the pathway is active here.
Class: Genetic Information Processing > Transcription

After transcription, eukaryotic mRNA precursors contain protein-coding exons and noncoding introns. In the following splicing, introns are excised and exons are joined by a macromolecular complex, the spliceosome. The standard spliceosome is made up of five small nuclear ribonucleoproteins (snRNPs), U1, U2, U4, U5, and U6 snRNPs, and several spliceosome-associated proteins (SAPs). Spliceosomes are not a simple stable complex, but a dynamic family of particles that assemble on the mRNA precursor and help fold it into a conformation that allows transesterification to proceed. Various spliceosome forms (e.g. A-, B- and C-complexes) have been identified.

Genes
112436511: U1 spliceosomal RNA [K14276]
111501434: U1 spliceosomal RNA [K14276]
112435981: U1 spliceosomal RNA [K14276]
111501435: U2 spliceosomal RNA [K14277]
111501168: U2 spliceosomal RNA [K14277]
112432043: U2 spliceosomal RNA [K14277]
111500361: U2 spliceosomal RNA [K14277]
112435470: U2 spliceosomal RNA [K14277]
111500590: U2 spliceosomal RNA [K14277]
112433136: U2 spliceosomal RNA [K14277]
112432002: U2 spliceosomal RNA [K14277]
111500970: U4 spliceosomal RNA [K14278]
111500966: U4 spliceosomal RNA [K14278]
112436618: U4 spliceosomal RNA [K14278]
112436615: U4 spliceosomal RNA [K14278]
111501530: U4 spliceosomal RNA [K14278]
111500414: U5 spliceosomal RNA [K14279]
111500633: U5 spliceosomal RNA [K14279]
112432055: U5 spliceosomal RNA [K14279]
112432047: U5 spliceosomal RNA [K14279]
111500417: U5 spliceosomal RNA [K14279]
111500634: U5 spliceosomal RNA [K14279]
111500842: U6 spliceosomal RNA [K14280]
111501599: U6 spliceosomal RNA [K14280]
ddx46 (101472767): probable ATP-dependent RNA helicase DDX46 [K12811; EC 5.6.2.7]
ddx39b (101463626): spliceosome RNA helicase DDX39B isoform X2 [K12812; EC 5.6.2.7]
dhx16 (101471848): pre-mRNA-splicing factor ATP-dependent RNA helicase DHX16 isoform X1 [K12813; EC 5.6.2.6]
dhx38 (101476949): pre-mRNA-splicing factor ATP-dependent RNA helicase PRP16 isoform X1 [K12815; EC 5.6.2.6]
cdc40 (101487887): pre-mRNA-processing factor 17 [K12816]
prpf18 (101482918): pre-mRNA-splicing factor 18 isoform X1 [K12817]
dhx8 (101467300): ATP-dependent RNA helicase DHX8 [K12818; EC 5.6.2.6]
slu7 (101486554): pre-mRNA-splicing factor SLU7 [K12819]
101486686: pre-mRNA-splicing factor ATP-dependent RNA helicase DHX15 [K12820; EC 5.6.2.6]
dhx15 (101479903): pre-mRNA-splicing factor ATP-dependent RNA helicase DHX15 isoform X1 [K12820; EC 5.6.2.6]
snrpb (101483588): small nuclear ribonucleoprotein-associated proteins B and B' [K11086]
snrpd1 (101484484): small nuclear ribonucleoprotein Sm D1 [K11087]
snrpd2 (101474176): small nuclear ribonucleoprotein Sm D2 [K11096]
snrpd3l (101480324): small nuclear ribonucleoprotein Sm D3 [K11088]
snrpe (101472467): small nuclear ribonucleoprotein E [K11097]
snrpf (101483952): small nuclear ribonucleoprotein F [K11098]
snrpg (101466131): small nuclear ribonucleoprotein G [K11099]
snrnp70 (101470896): U1 small nuclear ribonucleoprotein 70 kDa [K11093]
snrpa (101481505): U1 small nuclear ribonucleoprotein A [K11091]
snrpc (101479223): U1 small nuclear ribonucleoprotein C [K11095]
prpf40a (101474592): pre-mRNA-processing factor 40 homolog A isoform X1 [K12821]
rbm25a (101481692): RNA-binding protein 25 isoform X1 [K12822]
rbm25b (101487256): RNA-binding protein 25 [K12822]
ddx5 (101470166): probable ATP-dependent RNA helicase DDX5 isoform X1 [K12823; EC 5.6.2.7]
101469775: probable ATP-dependent RNA helicase DDX5 isoform X2 [K12823; EC 5.6.2.7]
tcerg1b (101483186): transcription elongation regulator 1 isoform X1 [K12824]
taf15 (101480127): RNA-binding protein FUS [K13098]
fus (101474870): RNA-binding protein FUS [K13098]
snrpa1 (101478926): U2 small nuclear ribonucleoprotein A' [K11092]
snrpb2 (101463763): U2 small nuclear ribonucleoprotein B'' [K11094]
sf3a1 (101486368): splicing factor 3A subunit 1 [K12825]
sf3a2 (101485861): splicing factor 3A subunit 2 [K12826]
sf3a3 (101472070): splicing factor 3A subunit 3 [K12827]
sf3b1 (101471054): splicing factor 3B subunit 1 isoform X1 [K12828]
sf3b2 (101478102): splicing factor 3B subunit 2 [K12829]
sf3b3 (101478811): splicing factor 3B subunit 3 [K12830]
112432926: splicing factor 3B subunit 3 [K12830]
sf3b4 (101470799): splicing factor 3B subunit 4 [K12831]
101483562: splicing factor 3B subunit 5 [K12832]
sf3b5 (112429838): splicing factor 3B subunit 5-like [K12832]
112435761: LOW QUALITY PROTEIN: splicing factor 3B subunit 5-like [K12832]
sf3b6 (101470661): splicing factor 3B subunit 6 [K12833]
phf5a (101465769): PHD finger-like domain-containing protein 5A [K12834]
ddx42 (101466251): ATP-dependent RNA helicase DDX42 isoform X1 [K12835; EC 5.6.2.7]
101487435: splicing factor U2AF 35 kDa subunit [K12836]
u2af1 (101479435): splicing factor U2AF 35 kDa subunit [K12836]
u2af2a (101482804): splicing factor U2AF 65 kDa subunit isoform X1 [K12837]
101479631: splicing factor U2AF 65 kDa subunit [K12837]
puf60a (101477931): poly(U)-binding-splicing factor PUF60 isoform X1 [K12838]
puf60 (101464699): poly(U)-binding-splicing factor PUF60 isoform X2 [K12838]
smndc1 (101483474): survival of motor neuron-related-splicing factor 30 [K12839]
rbm17 (101472208): splicing factor 45 [K12840]
cherp (101473302): calcium homeostasis endoplasmic reticulum protein isoform X1 [K12841]
zgc:163098 (101481583): U2 snRNP-associated SURP motif-containing protein [K12842]
u2surp (101485418): U2 snRNP-associated SURP motif-containing protein isoform X1 [K12842]
rp9 (101480361): retinitis pigmentosa 9 protein [K19604]
lsm2 (101485074): U6 snRNA-associated Sm-like protein LSm2 [K12621]
lsm3 (101485712): U6 snRNA-associated Sm-like protein LSm3 [K12622]
lsm4 (101482859): U6 snRNA-associated Sm-like protein LSm4 [K12623]
lsm5 (101472731): U6 snRNA-associated Sm-like protein LSm5 [K12624]
lsm6 (101468869): U6 snRNA-associated Sm-like protein LSm6 [K12625]
lsm7 (101472407): U6 snRNA-associated Sm-like protein LSm7 [K12626]
lsm8 (101472600): LSM8 homolog, U6 small nuclear RNA associated [K12627]
prpf3 (101468747): U4/U6 small nuclear ribonucleoprotein Prp3 isoform X1 [K12843]
prpf4 (101480210): U4/U6 small nuclear ribonucleoprotein Prp4 [K12662]
ppih (101465278): peptidyl-prolyl cis-trans isomerase H [K09567; EC 5.2.1.8]
prpf31 (101480438): U4/U6 small nuclear ribonucleoprotein Prp31 [K12844]
snu13b (101484437): NHP2-like protein 1 [K12845]
snrnp27 (101466204): U4/U6.U5 small nuclear ribonucleoprotein 27 kDa protein [K12846]
usp39 (101477808): U4/U6.U5 tri-snRNP-associated protein 2 [K12847]
sart1 (101476983): U4/U6.U5 tri-snRNP-associated protein 1 [K11984]
zmat2 (101483215): zinc finger matrin-type protein 2 [K12848]
prpf38a (101484308): pre-mRNA-splicing factor 38A [K12849]
prpf38b (101471724): pre-mRNA-splicing factor 38B [K12850]
eftud2 (101471188): 116 kDa U5 small nuclear ribonucleoprotein component [K12852]
snrnp200 (101473585): U5 small nuclear ribonucleoprotein 200 kDa helicase [K12854; EC 5.6.2.6]
prpf6 (101474930): LOW QUALITY PROTEIN: pre-mRNA-processing factor 6 [K12855]
112433153: LOW QUALITY PROTEIN: pre-mRNA-processing factor 6-like [K12855]
prpf8 (101478280): pre-mRNA-processing-splicing factor 8 [K12856]
snrnp40 (101487450): U5 small nuclear ribonucleoprotein 40 kDa protein [K12857]
ddx23 (101483271): probable ATP-dependent RNA helicase DDX23 [K12858; EC 5.6.2.7]
txnl4a (101486010): thioredoxin-like protein 4A [K12859]
prpf19 (101465618): pre-mRNA-processing factor 19 [K10599; EC 2.3.2.27]
106674712: cell division cycle 5-like protein [K12860]
cdc5l (101487762): cell division cycle 5-like protein [K12860]
101476998: LOW QUALITY PROTEIN: pre-mRNA-splicing factor SPF27 [K12861]
bcas2 (112430101): pre-mRNA-splicing factor SPF27-like [K12861]
plrg1 (101484377): pleiotropic regulator 1 [K12862]
cwc15 (101464690): spliceosome-associated protein CWC15 homolog [K12863]
ctnnbl1 (101476140): beta-catenin-like protein 1 [K12864]
hspa8 (101464789): heat shock cognate 71 kDa protein [K03283]
hsc70 (101484458): heat shock cognate 71 kDa protein [K03283]
hspa1b (101486419): heat shock 70 kDa protein 1 [K03283]
101481563: heat shock 70 kDa protein 1 [K03283]
hspa8b (101480703): heat shock cognate 71 kDa protein [K03283]
pqbp1 (101472313): polyglutamine-binding protein 1 isoform X2 [K12865]
wbp11 (101464043): LOW QUALITY PROTEIN: WW domain-binding protein 11 [K12866]
112434726: LOW QUALITY PROTEIN: WW domain-binding protein 11-like [K12866]
snw1 (101485782): SNW domain-containing protein 1 [K06063]
xab2 (101482524): pre-mRNA-splicing factor SYF1 [K12867]
syf2 (101476680): pre-mRNA-splicing factor SYF2 isoform X1 [K12868]
crnkl1 (101478886): crooked neck-like protein 1 [K12869]
isy1 (101464245): pre-mRNA-splicing factor ISY1 homolog [K12870]
ppil1 (101475635): peptidyl-prolyl cis-trans isomerase-like 1 [K12733; EC 5.2.1.8]
ppie (101471628): peptidyl-prolyl cis-trans isomerase E [K09564; EC 5.2.1.8]
ccdc12 (101472982): coiled-coil domain-containing protein 12 [K12871]
rbm22 (101481916): pre-mRNA-splicing factor RBM22 [K12872]
bud31 (101468514): protein BUD31 homolog [K12873]
aqr (101481783): RNA helicase aquarius isoform X1 [K12874]
acin1a (101464651): apoptotic chromatin condensation inducer in the nucleus [K12875]
acin1b (101466250): apoptotic chromatin condensation inducer in the nucleus isoform X1 [K12875]
101474207: eukaryotic initiation factor 4A-III [K13025; EC 5.6.2.7]
eif4a3 (112429996): eukaryotic initiation factor 4A-III [K13025; EC 5.6.2.7]
rbm8a (101467850): RNA-binding protein 8A isoform X1 [K12876]
magoh (101474012): protein mago nashi [K12877]
thoc1 (101477998): THO complex subunit 1 [K12878]
thoc2 (101486105): THO complex subunit 2 [K12879]
thoc3 (101468795): THO complex subunit 3 [K12880]
101469959: THO complex subunit 4 [K12881]
alyref (101478884): THO complex subunit 4 isoform X1 [K12881]
101468950: nuclear cap-binding protein subunit 1 [K12882]
ncbp1 (112430036): nuclear cap-binding protein subunit 1 [K12882]
ncbp2 (101481970): nuclear cap-binding protein subunit 2 [K12883]
hnrnpa1b (101474145): heterogeneous nuclear ribonucleoprotein A1 [K12741]
hnrnpa3 (101467394): heterogeneous nuclear ribonucleoprotein A3 [K12741]
hnrnpca (101471686): heterogeneous nuclear ribonucleoprotein C isoform X3 [K12884]
hnrnpcb (101478436): heterogeneous nuclear ribonucleoprotein C [K12884]
rbmx (101466592): LOW QUALITY PROTEIN: RNA-binding motif protein, X chromosome [K12885]
hnrnpk (101465937): heterogeneous nuclear ribonucleoprotein K isoform X1 [K12886]
hnrpkl (101472815): heterogeneous nuclear ribonucleoprotein K [K12886]
hnrnpm (101474095): heterogeneous nuclear ribonucleoprotein M isoform X1 [K12887]
hnrnpub (101476080): heterogeneous nuclear ribonucleoprotein U [K12888]
101466036: LOW QUALITY PROTEIN: serine/arginine-rich splicing factor 1B [K12890]
srsf1a (101475367): serine/arginine-rich splicing factor 1 [K12890]
101487543: serine/arginine-rich splicing factor 1B [K12890]
srsf2b (101476251): LOW QUALITY PROTEIN: serine/arginine-rich splicing factor 2 [K12891]
srsf2a (101484067): serine/arginine-rich splicing factor 2 [K12891]
srsf3b (101475211): serine/arginine-rich splicing factor 3 [K12892]
srsf3a (101484575): serine/arginine-rich splicing factor 3 isoform X1 [K12892]
101480010: serine/arginine-rich splicing factor 6 isoform X2 [K12893]
srsf5a (101471029): serine/arginine-rich splicing factor 5 [K12893]
srsf4 (101468456): serine/arginine-rich splicing factor 6 isoform X1 [K12893]
srsf5b (101482700): serine/arginine-rich splicing factor 5 [K12893]
srsf6b (101477203): serine/arginine-rich splicing factor 6 isoform X1 [K12893]
srsf7a (101466619): serine/arginine-rich splicing factor 7 isoform X2 [K12896]
srsf9 (101485659): serine/arginine-rich splicing factor 9 isoform X1 [K21123]
101469510: transformer-2 protein homolog alpha [K12897]
tra2a (101477726): transformer-2 protein homolog alpha [K12897]
tra2b (101482535): transformer-2 protein homolog beta isoform X3 [K12897]
srsf10b (101465146): serine/arginine-rich splicing factor 10 [K12900]
srsf10a (101486875): serine/arginine-rich splicing factor 10 [K12900]
